A KEGG organism pathway
Organism: Otolemur garnettii (small-eared galago) (Eukaryotes > Animals > Mammals > Primates)
Genes are placed on KEGG's reference pathway by orthology. The organism may not use every step.

[Interactions and regulation (reference wiring, genes placed by orthology)]
ATP6V1A group (ATP6V1A, ATP6V1B2, ATP6V1B1, ATP6V1C2, ATP6V1C1, ATP6V1D, ATP6V1E2, ATP6V1E1, ATP6V1F, ATP6V1G3, ATP6V1G1, ATP6V1G2, ATP6V0E1, ATP6V0E2, ATP6V0A2, ATP6V0A4, ATP6V0A1, TCIRG1, ATP6V0D1, ATP6V0D2, ATP6V1H, ATP6AP1, ATP6V0C, ATP6V0B) activates H+ by phosphorylation.
ERO1A activates PDIA4.
100966244 [GNAS]/100966563 [GNAS] activates ADCY3/ADCY9.
KCNQ1 activates Potassium cation by phosphorylation.
KCNQ1 activates PRKACA/PRKACB, SLC12A2 and ADCY3/ADCY9 by phosphorylation via 3',5'-Cyclic AMP.
PRKACA/PRKACB activates ADCY3/ADCY9 by phosphorylation via 3',5'-Cyclic AMP.
PRKACA/PRKACB activates CFTR by phosphorylation.
CFTR activates Cl- by phosphorylation.
SLC12A2 activates Potassium cation, Sodium cation and Cl- by phosphorylation.
SLC12A2 activates PRKACA/PRKACB and ADCY3/ADCY9 by phosphorylation via 3',5'-Cyclic AMP.
PRKCA activates PLCG1/PLCG2 by phosphorylation via Diacylglycerol.
PRKCA activates ACTG1/ACTB/100966429 [ACTB_G1] by phosphorylation.

[Genes]
PLCG1 (100948398): 1-phosphatidylinositol 4,5-bisphosphate phosphodiesterase gamma-1 isoform X2 [K01116; EC 3.1.4.11]
ATP6V1H (100956396): V-type proton ATPase subunit H isoform X2 [K02144]
ATP6V1A (100958623): V-type proton ATPase catalytic subunit A isoform X1 [K02145; EC 7.1.2.2]
ATP6V0D1 (100946773): V-type H+-transporting ATPase subunit d [K02146]
ATP6V0D2 (100957789): V-type H+-transporting ATPase subunit d [K02146]
ATP6V1B2 (100947357): V-type proton ATPase subunit B, brain isoform [K02147]
ATP6V1B1 (100957955): V-type proton ATPase subunit B, kidney isoform [K02147]
ATP6V1C2 (100951339): V-type proton ATPase subunit C 2 isoform X2 [K02148]
ATP6V1C1 (100956642): V-type proton ATPase subunit C 1 [K02148]
ATP6V1D (100966499): V-type proton ATPase subunit D [K02149]
ATP6V1E2 (100944079): V-type proton ATPase subunit E 2 [K02150]
ATP6V1E1 (100947800): V-type proton ATPase subunit E 1 [K02150]
ATP6V1F (100957215): V-type proton ATPase subunit F [K02151]
ATP6V1G3 (100945054): V-type proton ATPase subunit G 3 [K02152]
ATP6V1G1 (100953222): V-type proton ATPase subunit G 1 [K02152]
ATP6V1G2 (100962470): V-type proton ATPase subunit G 2 isoform X1 [K02152]
ATP6V0E1 (100944664): V-type H+-transporting ATPase subunit e [K02153]
ATP6V0E2 (100945473): V-type H+-transporting ATPase subunit e [K02153]
ATP6V0A2 (100943041): V-type proton ATPase 116 kDa subunit a isoform X3 [K02154]
ATP6V0A4 (100950212): V-type proton ATPase 116 kDa subunit a [K02154]
ATP6V0A1 (100956462): V-type proton ATPase 116 kDa subunit a isoform X2 [K02154]
TCIRG1 (100965025): V-type proton ATPase 116 kDa subunit a isoform X1 [K02154]
ATP6V0C (100949573): V-type H+-transporting ATPase 16kDa proteolipid subunit [K02155]
PRKCA (100965377): protein kinase C alpha type [K02677; EC 2.7.11.13]
ATP6V0B (100945639): V-type H+-transporting ATPase 21kDa proteolipid subunit [K03661]
ATP6AP1 (100964848): V-type proton ATPase subunit S1 [K03662]
PRKACA (100964083): cAMP-dependent protein kinase catalytic subunit alpha isoform X1 [K04345; EC 2.7.11.11]
PRKACB (100966533): cAMP-dependent protein kinase catalytic subunit beta isoform X1 [K04345; EC 2.7.11.11]
100966244: neuroendocrine secretory protein 55 [K04632]
100966563: guanine nucleotide-binding protein G(s) subunit alpha isoforms XLas isoform X1 [K04632]
KCNQ1 (100956736): potassium voltage-gated channel subfamily KQT member 1 isoform X1 [K04926]
CFTR (100961312): cystic fibrosis transmembrane conductance regulator [K05031; EC 5.6.1.6]
ACTG1 (100953854): actin, cytoplasmic 2 [K05692]
ACTB (100960800): actin, cytoplasmic 1 [K05692]
100966429: actin, cytoplasmic 1-like [K05692]
TJP1 (100952145): tight junction protein ZO-1 isoform X2 [K05701]
PLCG2 (100948829): 1-phosphatidylinositol 4,5-bisphosphate phosphodiesterase gamma-2 [K05859; EC 3.1.4.11]
TJP2 (100958865): tight junction protein 2 [K06098]
SEC61G (100960473): protein transport protein Sec61 subunit gamma [K07342]
111725386: protein transport protein Sec61 gamma-1 subunit-like [K07342]
111726613: protein transport protein Sec61 subunit gamma-like [K07342]
100953429: ADP-ribosylation factor 2-like [K07937]
ARF1 (100958043): ADP-ribosylation factor 1 [K07937]
ADCY3 (100942592): LOW QUALITY PROTEIN: adenylate cyclase type 3 [K08043; EC 4.6.1.1]
ADCY9 (100943767): adenylate cyclase type 9 isoform X2 [K08049; EC 4.6.1.1]
SEC61B (100953952): protein transport protein Sec61 subunit beta [K09481]
PDIA4 (100960478): protein disulfide-isomerase A4 [K09582; EC 5.3.4.1]
KDELR3 (100947828): ER lumen protein-retaining receptor 3 [K10949]
KDELR2 (100957340): ER lumen protein-retaining receptor 2 [K10949]
KDELR1 (100963901): ER lumen protein-retaining receptor 1 [K10949]
ERO1A (100964156): ERO1-like protein alpha [K10950; EC 1.8.4.-]
SLC12A2 (100950465): solute carrier family 12 member 2 [K10951]
SEC61A1 (100953274): protein transport protein Sec61 subunit alpha [K10956]
SEC61A2 (100964664): protein transport protein Sec61 subunit alpha isoform X2 [K10956]

Name of this pathway: Vibrio cholerae infection - Otolemur garnettii (small-eared galago)
KEGG pathway oga05110
Class: Human Diseases > Infectious disease: bacterial
